bis(guanylyl molybdopterin) cofactor sulfurylation

Organism: Bifidobacterium breve 689b
Source: Bifidobacterium_breve_689b_PGDB PathoLogic 1.0 (computationally predicted pathway/genome database)

Identifier: PWY-8164
Synonyms: sulfo-bis(guanylyl molybdopterin) cofactor biosynthesis; bis-MGD sulfulylation
Pathway class: Molybdenum-Containing Cofactor Biosynthesis
Evidence: computational

Reactions in order:
1. L-cysteine + a [bis(guanylyl molybdopterin) cofactor chaperone]-L-cysteine => L-alanine + a [bis(guanylyl molybdopterin) cofactor chaperone]-S-sulfanyl-L-cysteine (EC 2.8.1.7; RXN-21566)
   enzyme: IscS-like cysteine desulfurase, encoded by iscS (KFKCNJGC_01266)
   enzyme: putative cysteine desulfurase, encoded by csd (KFKCNJGC_00938)
2. bis(guanylyl molybdopterin) cofactor + a bis(guanylyl molybdopterin) cofactor chaperone => a [bis(guanylyl molybdopterin) cofactor chaperone]-bis(guanylyl molybdopterin) cofactor (RXN-21562)
   no enzyme is linked to this step in the database
3. a [bis(guanylyl molybdopterin) cofactor chaperone]-bis(guanylyl molybdopterin) cofactor + a [bis(guanylyl molybdopterin) cofactor chaperone]-S-sulfanyl-L-cysteine + a reduced two electron carrier => a [bis(guanylyl molybdopterin) cofactor chaperone]-L-cysteine + sulfo-bis(guanylyl molybdopterin) cofactor + H2O + an oxidized electron carrier (EC 2.8.1; RXN-21550)
   no enzyme is linked to this step in the database
   follows step 1

Genes (2): iscS, csd
